Starch and sucrose metabolism in Jingyaoa shaoxingensis
Subsystem of 2763671.3 (emmamglass/ProbioticsAndWomensHealth), a genome-scale metabolic model of Jingyaoa shaoxingensis. It holds 16 reactions and 37 genes.
The model file names no subsystems; reactions are grouped by the subsystem or pathway that their identifiers have in BiGG, VMH, KEGG or MetaCyc, so a group may be only a fragment of its pathway.
Gene identifiers with a prefix, such as spon:HME9304_00711, appear to be sequence matches in KEGG and can belong to other species.

1. Adenosine Diphosphate Glucose Pyrophosphorylase (rxn19776_c), EC 2.7.7.27
   ATP + Glucose-1-phosphate -> ADPglucose + PPi  (cytosol)
   Genes: spon:HME9304_00711 or blau:DQQ01_11840 or bprs:CK3_09660 or cbol:CGC65_18665 or blau:DQQ01_14075

2. R06212 (rxn15604_c), EC 2.7.1.69
   Sucrose + Protein N-pros-phosphohistidine <-> 6-Phosphosucrose + Protein histidine  (cytosol)
   Genes: bfi:CIY_20140

3. Beta-Fructofuranosidase (rxn30018_c), EC 3.2.1.26
   H2O + 6-Phosphosucrose <-> D-glucose-6-phosphate + D-Fructose  (cytosol)
   Genes: bhan:CGC63_02540 or ert:EUR_31590

4. D-Glucoside glucohydrolase (rxn06403_c), EC 3.2.1.21
   D-Glucoside + H2O <-> ROH + D-Glucose  (cytosol)
   Genes: rim:ROI_00440 or rgn:RGna_17045 or rto:RTO_24470 or byl:A4V09_09430 or now:GBF35_11770 or bpro:PMF13cell1_05049 or blab:EYS05_02135

5. Cellobiose Glucohydrolase (rxn33580_c), EC 3.2.1.21
   CELB + H2O <-> 2 beta-D-Glucose  (cytosol)
   Genes: rim:ROI_00440 or rgn:RGna_17045 or rto:RTO_24470 or byl:A4V09_09430 or now:GBF35_11770 or bpro:PMF13cell1_05049 or blab:EYS05_02135

6. Cellobiose:Phosphate Alpha-D-Glucosyltransferase (rxn15098_c), EC 2.4.1.20
   Glucose-1-phosphate + beta-D-Glucose -> beta-Cellobiose + Phosphate  (cytosol)
   Genes: rob:CK5_31770

7. Isomaltose 6-alpha-D-glucanohydrolase (rxn15233_c), EC 3.2.1.10
   Brachiose + H2O <-> beta-D-Glucose + ALPHA-D-GLUCOSE  (cytosol)
   Genes: rob:CK5_14400 or cbol:CGC65_00635

8. maltose glucohydrolase (rxn32595_c), EC 3.2.1.20
   Maltose + H2O <-> 2 ALPHA-D-GLUCOSE  (cytosol)
   Genes: bpro:PMF13cell1_02494 or rus:RBI_I01130 or lpt:zj316_0149

9. R06088 (rxn28256_c), EC 3.2.1.20, 3.2.1.26, 3.2.1.48
   H2O + Sucrose <-> ALPHA-D-GLUCOSE + FRUCTOSE  (cytosol)
   Genes: bpro:PMF13cell1_02494 or bhan:CGC63_02540 or rus:RBI_I01130 or lpt:zj316_0149 or ert:EUR_31590

10. Maltose-6'-phosphate 6-phosphoglucohydrolase (rxn15075_c), EC 3.2.1.122
   maltose-6-phosphate + H2O <-> ALPHA-D-GLUCOSE + 6-O-phosphonato-alpha-D-glucopyranose  (cytosol)
   Genes: elp:P12B_c3817

11. Alpha,Alpha-Trehalose-6-Phosphate Phosphoglucohydrolase (rxn15073_c), EC 3.2.1.122
   Trehalose 6-phosphate + H2O <-> ALPHA-D-GLUCOSE + 6-O-phosphonato-alpha-D-glucopyranose  (cytosol)
   Genes: elp:P12B_c3817

12. Hexokinase (rxn38344_c), EC 2.7.1.1, 2.7.1.4
   FRUCTOSE + ATP <-> ADP + H+ + 6-O-phosphonato-beta-D-fructofuranose  (cytosol)
   Genes: cthm:CFE_0367 or rto:RTO_06830 or rob:CK5_23610 or bae:BATR1942_00575

13. beta-D-Glucose 1-phosphate 1,6-phosphomutase (rxn01967_c), EC 5.4.2.6
   beta-D-Glucose 1-phosphate <-> beta-D-Glucose 6-phosphate  (cytosol)
   Genes: aarg:Aargi30884_05980 or rhoz:GXP67_35640

14. UDP glucuronic epimerase (rxn38824_c), EC 5.1.3.6
   UDPglucuronate <-> UDPgalacturonate  (cytosol)
   Genes: cct:CC1_04390 or efu:HMPREF0351_11960

15. 1,4-alpha-D-Glucan:orthophosphate alpha-D-glucosyltransferase (rxn31426_c), EC 2.4.1.1
   Amylose + Glucose-1-phosphate <-> Starch + Phosphate  (cytosol)
   Genes: bpro:PMF13cell1_01432 or byl:A4V09_11040 or pfu:PF1108 or blab:EYS05_02100 or byl:A4V09_02085

16. Udp-Glucuronate Decarboxylase (rxn32978_c), EC 4.1.1.35
   H+ + UDPglucuronate -> UDP-xylose + CO2  (cytosol)
   Genes: mpk:VL20_2424 or bbe:BBR47_05560